Solute transport > carrier-mediated transport > MFS superfamily > SP family > polyol/monosaccharide transporter (PLT)
Digitaria exilis, MapMan bin assignment (PLAZA 5.0)

Identifier: 24.2.2.1.7
Parent bin: Solute transport > carrier-mediated transport > MFS superfamily > SP family

Genes assigned to this bin (48):
Dexi2A01G0031340 Dexi2A01G0031350 Dexi2A01G0031360 Dexi2A01G0031370 Dexi2A01G0031380 Dexi2A01G0031400 Dexi2B01G0030240 Dexi2B01G0030250 Dexi2B01G0030260 Dexi2B01G0030270 Dexi2B01G0030290 Dexi3A01G0030970 Dexi3A01G0030980 Dexi3A01G0030990 Dexi3A01G0031000 Dexi3A01G0031010 Dexi3A01G0031030 Dexi3B01G0032430 Dexi3B01G0032440 Dexi3B01G0032450 Dexi3B01G0032460 Dexi3B01G0032480 Dexi3B01G0032500 Dexi7A01G0013430 Dexi7A01G0023160
Dexi7A01G0023180 Dexi7A01G0023200 Dexi7B01G0014230 Dexi7B01G0023850 Dexi7B01G0023860 Dexi7B01G0023870 Dexi8A01G0006150 Dexi8A01G0008980 Dexi8A01G0016120 Dexi8B01G0007870 Dexi8B01G0014370 Dexi8B01G0014380 Dexi8B01G0014390 Dexi8B01G0014400 Dexi9A01G0025210 Dexi9A01G0031220 Dexi9A01G0044250 Dexi9A01G0044260 Dexi9B01G0024620 Dexi9B01G0024630 Dexi9B01G0030080 Dexi9B01G0043530 Dexi9B01G0043540
